Organism: Oryza brachyantha
Source: MapMan bin assignment (PLAZA 5.0)

Genes assigned to this bin (10):
LOC102706804, LOC102712118, LOC102712396, LOC102712855, LOC102719342, LOC102719632, OB01G20800, OB11G11830, OB12G12150, OB12G12170

MapMan bin: Solute transport > carrier-mediated transport > MFS superfamily > DHA-1 family > metal chelator transporter (ZIF/TOM)
Identifier: 24.2.2.2.1
Parent bin: Solute transport > carrier-mediated transport > MFS superfamily > DHA-1 family
